MapMan bin: Cellular respiration > oxidative phosphorylation > NADH dehydrogenase complex > non-core modules > beta subcomplex > component NDUFB10
Species: Secale cereale
Database: MapMan bin assignment (PLAZA 5.0)
Identifier: 2.4.1.4.2.8
Parent bin: Cellular respiration > oxidative phosphorylation > NADH dehydrogenase complex > non-core modules > beta subcomplex

Genes assigned to this bin (2):
- GWHGASIY001850
- GWHGASIY002411
